L-proline biosynthesis in Streptomyces zagrosensis

Class: Amino-acid biosynthesis. Proteins placed by automatic annotation (unreviewed entries).

Sub-pathway: L-glutamate 5-semialdehyde from L-glutamate
Step 1 of 2: glutamate 5-kinase (EC 2.7.2.11). Genes: proB (FHS42_000011, A0A7W9Q3K1)
  L-glutamate + ATP = L-glutamyl 5-phosphate + ADP [RHEA:14877]
Step 2 of 2: glutamate-5-semialdehyde dehydrogenase (EC 1.2.1.41). Genes: proA (FHS42_000013, A0A7W9Q3R2)
  L-glutamate 5-semialdehyde + phosphate + NADP(+) = L-glutamyl 5-phosphate + NADPH + H(+) [RHEA:19541]

Sub-pathway: L-proline from L-glutamate 5-semialdehyde
Step 1 of 1: pyrroline-5-carboxylate reductase (EC 1.5.1.2). Genes: proC (FHS42_006546, A0A7W9V1Z5)
  L-proline + NADP(+) = (S)-1-pyrroline-5-carboxylate + NADPH + 2 H(+) [RHEA:14109]
  L-proline + NAD(+) = (S)-1-pyrroline-5-carboxylate + NADH + 2 H(+) [RHEA:14105]

Not placed at a step:
Other members. Genes: FHS42_001832 (A0A7W9UXB8)
